1,6-anhydro-N-acetylmuramate degradation in Mesorhizobium plurifarium

Class: Amino-sugar metabolism. Proteins placed by automatic annotation (unreviewed entries).

Member: anhydro-N-acetylmuramic acid kinase (EC 2.7.1.170). Genes: anmK (MPL3356_110050, A0A090D9G4)
  1,6-anhydro-N-acetyl-beta-muramate + ATP + H2O = N-acetyl-D-muramate 6-phosphate + ADP + H(+) [RHEA:24952]
